GDP-L-fucose biosynthesis via de novo pathway in Streptomyces kanasensis

Class: Nucleotide-sugar biosynthesis. Proteins placed by automatic annotation (unreviewed entries).

Sub-pathway: GDP-L-fucose from GDP-alpha-D-mannose
Step 2 of 2: GDP-L-fucose synthase (EC 1.1.1.271). Genes: fcl (ATE80_28595, A0A100Y0V4)
  GDP-beta-L-fucose + NADP(+) = GDP-4-dehydro-alpha-D-rhamnose + NADPH + H(+) [RHEA:18885]
